# Xylene degradation - Peribacillus butanolivorans
KEGG pathway pbut00622
Organism: Peribacillus butanolivorans (Prokaryotes > Bacteria > Bacilli > Peribacillus)
Derived from the reference map by orthology, which does not show that the pathway is active here.
Class: Metabolism > Xenobiotics biodegradation and metabolism

## Reactions
* 4-Methylcatechol => 2-Hydroxy-5-methyl-cis,cis-muconic semialdehyde. 4-Methylcatechol + Oxygen <=> 2-Hydroxy-5-methyl-cis,cis-muconic semialdehyde (R05295, EC 1.13.11.2). Catalysed by catechol 2,3-dioxygenase: DTO10_06030, DTO10_14020.
* 2-Hydroxy-5-methyl-cis,cis-muconate <=> 2-Oxo-5-methyl-cis-muconate (R05389, EC 5.3.2.6). Catalysed by 4-oxalocrotonate tautomerase: DTO10_10975.
* 2,3-Dihydroxytoluene => 2-Hydroxy-6-keto-2,4-heptadienoate. 2,3-Dihydroxytoluene + Oxygen <=> 2-Hydroxy-6-keto-2,4-heptadienoate (R04089, EC 1.13.11.2). Catalysed by catechol 2,3-dioxygenase: DTO10_06030, DTO10_14020.
